valproic acid pharmacokinetics pathway
Sus scrofa, Rat Genome Database Pathway Ontology annotations

The pathway of processing - absorption, distribution, metabolism or elimination - of valproic acid, a drug used as a mood-stabilizing and for the treatment of epilepsy. Genetic variations can result in changes in the availability of the drug.

Identifier: PW:0001452
Parent terms: is a valproic acid drug pathway
Evidence codes: ISO sequence orthology

Genes annotated directly: ISO from SMPDB (8):
ACADSB CYP2B6B EHHADH HADHA HADHB HSD17B10 IVD UGT1A6
